Organism: Pontibacter indicus. Proteins placed by automatic annotation (unreviewed entries).

Sub-pathway: spermidine from putrescine
Step 1 of 1: spermidine synthase (EC 2.5.1.16). Genes: speH (SAMN05444128_0686, A0A1R3WM69)
  S-adenosyl 3-(methylsulfanyl)propylamine + putrescine = S-methyl-5'-thioadenosine + spermidine + H(+) [RHEA:12721]

Pathway: spermidine biosynthesis (amine and polyamine biosynthesis) in Pontibacter indicus.
